Organism: Tsukamurella paurometabola DSM 20162. Proteins placed by automatic annotation (unreviewed entries).

Sub-pathway: sulfite from sulfate
Step 1 of 3: sulfate adenylyltransferase (EC 2.7.7.4); adenylyl-sulfate kinase (EC 2.7.1.25). Genes: cysC (Tpau_3334, D5UWB9), cysC (Tpau_3593, D5UXT4)
  sulfate + ATP + H(+) = adenosine 5'-phosphosulfate + diphosphate [RHEA:18133]
  adenosine 5'-phosphosulfate + ATP = 3'-phosphoadenylyl sulfate + ADP + H(+) [RHEA:24152]

Pathway: hydrogen sulfide biosynthesis (sulfur metabolism) in Tsukamurella paurometabola DSM 20162.
